EMBL GEMs Xanthomonas gardneri ICMP7383: Transport, Outer Membrane Porin
Organism: Xanthomonas gardneri ICMP7383
85 reactions and 6 genes.
The model file names no subsystems; reactions are grouped by the subsystem or pathway that their identifiers have in BiGG, VMH, KEGG or MetaCyc, so a group may be only a fragment of its pathway.

- 3 Hydroxyphenylacetic acid [extracellular space] <-> 3 Hydroxyphenylacetic acid [periplasm]. 3 hydroxyphenylacetic acid transport via diffusion extracellular to periplasm, encoded by XJ27_RS20410.
- L-alanine-D-glutamate-meso-2,6-diaminoheptanedioate [extracellular space] <-> L-alanine-D-glutamate-meso-2,6-diaminoheptanedioate [periplasm]. LalaDgluMdap (tripeptide) transport via diffusion (extracellular to periplasm), no gene assigned.
- Acetate [extracellular space] <-> Acetate [periplasm]. Acetate transport via diffusion (extracellular to periplasm), encoded by pal or XJ27_RS07975.
- Adenine [extracellular space] <-> Adenine [periplasm]. Adenine transport via diffusion (extracellular to periplasm), no gene assigned.
- 2-Oxoglutarate [extracellular space] <-> 2-Oxoglutarate [periplasm]. Alpha-ketoglutarate transport via diffusion (extracellular to periplasm), no gene assigned.
- L-Alanine [extracellular space] <-> L-Alanine [periplasm]. L-alanine transport via diffusion (extracellular to periplasm), no gene assigned.
- N-Acetyl-D-glucosamine(anhydrous)N-Acetylmuramic acid [extracellular space] <-> N-Acetyl-D-glucosamine(anhydrous)N-Acetylmuramic acid [periplasm]. GlcNAc-anhMurNAc transport via diffusion (extracellular to periplasm), no gene assigned.
- L-Arabinose [extracellular space] <-> L-Arabinose [periplasm]. L-arabinose transport via diffusion (extracellular to periplasm), no gene assigned.
- Arsenite [extracellular space] <-> Arsenite [periplasm]. Arsenite transport via diffusion (extracellular to periplasm), no gene assigned.
- L-Aspartate [extracellular space] <-> L-Aspartate [periplasm]. L-aspartate transport via diffusion (extracellular to periplasm), no gene assigned.
- Beta-Alanine [extracellular space] <-> Beta-Alanine [periplasm]. Beta-alanine transport via diffusion (extracellular to periplasm), no gene assigned.
- Butanesulfonate [extracellular space] <-> Butanesulfonate [periplasm]. Butanesulfonate transport via diffusion (extracellular to periplasm), encoded by pal or XJ27_RS07975.
- Butyrate (n-C4:0) [extracellular space] <-> Butyrate (n-C4:0) [periplasm]. Butyrate transport via diffusion (extracellular to periplasm), encoded by pal or XJ27_RS07975.
- Calcium [extracellular space] <-> Calcium [periplasm]. Calcium (Ca+2) transport via diffusion (extracellular to periplasm) (EC 3.6.3.8), encoded by pal or XJ27_RS07975.
- Cadmium [extracellular space] <-> Cadmium [periplasm]. Cadmium (Cd+2) transport via diffusion (extracellular to periplasm), encoded by pal or XJ27_RS07975.
- Choline [extracellular space] <-> Choline [periplasm]. Choline transport via diffusion (extracellular to periplasm), no gene assigned.
- Citrate [extracellular space] <-> Citrate [periplasm]. Citrate transport via diffusion (extracellular to periplasm), no gene assigned.
- Cellobiose [extracellular space] <-> Cellobiose [periplasm]. Cellobiose transport transport via diffusion extracellular to periplasm, encoded by XJ27_RS20410.
- Cellobiose [periplasm] -> Cellobiose [cytosol]. Cellobiose transport via permease, no gene assigned.
- Chloride [extracellular space] <-> Chloride [periplasm]. Chloride (Cl-1) transport via diffusion (extracellular to periplasm), encoded by pal or XJ27_RS07975.
- CO2 [extracellular space] <-> CO2 [periplasm]. CO2 transport via diffusion (extracellular to periplasm), encoded by pal or XJ27_RS07975.
- Co2+ [extracellular space] <-> Co2+ [periplasm]. Cobalt (Co+2) transport via diffusion (extracellular to periplasm), encoded by pal or XJ27_RS07975.
- Cu2+ [extracellular space] <-> Cu2+ [periplasm]. Copper (Cu+2) transport via diffusion (extracellular to periplasm), encoded by pal or XJ27_RS07975.
- L-Cysteine [extracellular space] <-> L-Cysteine [periplasm]. L-cysteine transport via diffusion (extracellular to periplasm), no gene assigned.
- D Arabinose [extracellular space] <-> D Arabinose [periplasm]. D-arabinose transport via diffusion (extracellular to periplasm), encoded by XJ27_RS20410.
- Decanoate (n-C10:0) [extracellular space] <-> Decanoate (n-C10:0) [periplasm]. Decanoate transport via diffusion (extracellular to periplasm), no gene assigned.
- D-Serine [extracellular space] <-> D-Serine [periplasm]. D-serine transport via diffusion (extracellular to periplasm), no gene assigned.
- Ethanesulfonate [extracellular space] <-> Ethanesulfonate [periplasm]. Ethanesulfonate transport via diffusion (extracellular to periplasm), encoded by pal or XJ27_RS07975.
- Ethanol [extracellular space] <-> Ethanol [periplasm]. Ethanol transport via diffusion (extracellular to periplasm), encoded by pal or XJ27_RS07975.
- Fe2+ [extracellular space] <-> Fe2+ [periplasm]. Iron (II) transport via diffusion (extracellular to periplasm), encoded by pal or XJ27_RS07975.
- Fe3+ [extracellular space] <-> Fe3+ [periplasm]. Iron (III) transport via diffusion (extracellular to periplasm), encoded by pal or XJ27_RS07975.
- Formate [extracellular space] <-> Formate [periplasm]. Formate transport via diffusion (extracellular to periplasm), encoded by pal or XJ27_RS07975.
- L-Fucose [extracellular space] <-> L-Fucose [periplasm]. L-fucose transport via diffusion (extracellular to periplasm), no gene assigned.
- Fumarate [extracellular space] <-> Fumarate [periplasm]. Fumarate transport via diffusion (extracellular to periplasm), no gene assigned.
- Sn-Glycero-3-phosphoethanolamine [extracellular space] <-> Sn-Glycero-3-phosphoethanolamine [periplasm]. Glycero-3-phosphoethanolamine transport via diffusion (extracellular to periplasm), no gene assigned.
- Glycerophosphoglycerol [extracellular space] <-> Glycerophosphoglycerol [periplasm]. Glycerophoglycerol transport via diffusion (extracellular to periplasm), no gene assigned.
- D-Galactose [extracellular space] <-> D-Galactose [periplasm]. D-galactose transport via diffusion (extracellular to periplasm), no gene assigned.
- D-Galacturonate [extracellular space] <-> D-Galacturonate [periplasm]. D-galacturonate transport via diffusion (extracellular to periplasm), encoded by pal or XJ27_RS07975.
- D-Glucose [extracellular space] <-> D-Glucose [periplasm]. Glucose transport via diffusion (extracellular to periplasm), encoded by XJ27_RS06645.
- D-Glucuronate [extracellular space] <-> D-Glucuronate [periplasm]. D-glucuronat transport via diffusion (extracellular to periplasm), encoded by pal or XJ27_RS07975.
- Glycine betaine [extracellular space] <-> Glycine betaine [periplasm]. Glycine betaine transport via diffusion (extracellular to periplasm), no gene assigned.
- Glycerol 3-phosphate [extracellular space] <-> Glycerol 3-phosphate [periplasm]. Glycerol-3-phosphate transport via diffusion (extracellular to periplasm), no gene assigned.
- Glycerol [extracellular space] <-> Glycerol [periplasm]. Glycerol transport via diffusion (extracellular to periplasm), encoded by pal or XJ27_RS07975 or XJ27_RS06645.
- Glycine [extracellular space] <-> Glycine [periplasm]. Glycine transport via diffusion (extracellular to periplasm), no gene assigned.
- H2O [extracellular space] <-> H2O [periplasm]. H2O transport via diffusion (extracellular to periplasm), encoded by XJ27_RS13405 or pal or XJ27_RS10845 or XJ27_RS07975 (can also be spontaneous).
- H2 [extracellular space] <-> H2 [periplasm]. Hydrogen transport via diffusion (extracellular to periplasm), encoded by pal or XJ27_RS07975.
- H+ [extracellular space] <-> H+ [periplasm]. Proton transport via diffusion (extracellular to periplasm), encoded by pal or XJ27_RS07975.
- Hypoxanthine [extracellular space] <-> Hypoxanthine [periplasm]. Hypoxanthine transport via diffusion (extracellular to periplasm), encoded by pal or XJ27_RS07975.
- Isocitrate [extracellular space] <-> Isocitrate [periplasm]. Citrate transport via diffusion extracellular to periplasm, no gene assigned.
- L-Isoleucine [extracellular space] <-> L-Isoleucine [periplasm]. L-isoleucine transport via diffusion (extracellular to periplasm), encoded by pal or XJ27_RS07975.
- Isethionic acid [extracellular space] <-> Isethionic acid [periplasm]. Isethionate transport via diffusion (extracellular to periplasm), encoded by pal or XJ27_RS07975.
- Potassium [extracellular space] <-> Potassium [periplasm]. Potassium transport via diffusion (extracellular to periplasm), encoded by pal or XJ27_RS07975.
- L-Leucine [extracellular space] <-> L-Leucine [periplasm]. L-leucine transport via diffusion (extracellular to periplasm), encoded by pal or XJ27_RS07975.
- L-Lysine [extracellular space] <-> L-Lysine [periplasm]. L-lysine transport via diffusion (extracellular to periplasm), encoded by pal or XJ27_RS07975.
- Methanol [extracellular space] <-> Methanol [periplasm]. Methanol transport via diffusion (extracellular to periplasm), encoded by pal or XJ27_RS07975.
- Magnesium [extracellular space] <-> Magnesium [periplasm]. Magnesium (Mg+2) transport via diffusion (extracellular to periplasm), encoded by pal or XJ27_RS07975.
- S-Methyl-L-methionine [extracellular space] <-> S-Methyl-L-methionine [periplasm]. S-methyl-L-methionine transport via diffusion (extracellular to periplasm), no gene assigned.
- Mn2+ [extracellular space] <-> Mn2+ [periplasm]. Manganese (Mn+2) transport via diffusion (extracellular to periplasm), encoded by pal or XJ27_RS07975.
- Molybdate [extracellular space] <-> Molybdate [periplasm]. Molybdate transport via diffusion (extracellular to periplasm), encoded by pal or XJ27_RS07975.
- Methanesulfonate [extracellular space] <-> Methanesulfonate [periplasm]. Methanesulfonate transport via diffusion (extracellular to periplasm), encoded by pal or XJ27_RS07975.
- Sodium [extracellular space] <-> Sodium [periplasm]. Sodium transport via diffusion (extracellular to periplasm), encoded by pal or XJ27_RS07975.
- Ammonium [extracellular space] <-> Ammonium [periplasm]. Ammonia transport via diffusion (extracellular to periplasm), encoded by pal or XJ27_RS07975 (can also be spontaneous).
- Nickel [extracellular space] <-> Nickel [periplasm]. Nickel transport via diffusion (extracellular to periplasm), encoded by pal or XJ27_RS07975.
- Nitrite [extracellular space] <-> Nitrite [periplasm]. Nitrite transport via diffusion (extracellular to periplasm), encoded by pal or XJ27_RS07975.
- Nitrate [extracellular space] <-> Nitrate [periplasm]. Nitrate transport via diffusion (extracellular to periplasm), encoded by pal or XJ27_RS07975.
- Oxaloacetate [extracellular space] <-> Oxaloacetate [periplasm]. Oxaloacetate transport via diffusion extracellular to periplasm (EC 5.3.2.2), no gene assigned.
- Octanoate (n-C8:0) [extracellular space] <-> Octanoate (n-C8:0) [periplasm]. Octanoate transport via diffusion (extracellular to periplasm), no gene assigned.
- Orotate [extracellular space] <-> Orotate [periplasm]. Orotate transport via diffusion (extracellular to periplasm), no gene assigned.
- Phosphate [extracellular space] <-> Phosphate [periplasm]. Phosphate transport via diffusion (extracellular to periplasm), encoded by pal or XJ27_RS07975.
- Propionate (n-C3:0) [extracellular space] <-> Propionate (n-C3:0) [periplasm]. Propionate transport via diffusion, encoded by pal or XJ27_RS07975.
- Putrescine [extracellular space] <-> Putrescine [periplasm]. Putrescine transport via diffusion (extracellular to periplasm), no gene assigned.
- Pyridoxamine [extracellular space] <-> Pyridoxamine [periplasm]. Pyridoxamine transport via diffusion (extracellular), no gene assigned.
- Pyruvate [extracellular space] <-> Pyruvate [periplasm]. Pyruvate transport via diffusion (extracellular to periplasm), encoded by pal or XJ27_RS07975.
- Raffinose [extracellular space] <-> Raffinose [periplasm]. Raffinose transport transport via diffusion extracellular to periplasm, encoded by XJ27_RS20410.
- Salicin [extracellular space] <-> Salicin [periplasm]. Salicin transport transport via diffusion extracellular to periplasm, encoded by XJ27_RS20410.
- Sulfite [extracellular space] <-> Sulfite [periplasm]. Sulfite transport via diffusion (extracellular to periplasm), encoded by pal or XJ27_RS07975.
- Sulfate [extracellular space] <-> Sulfate [periplasm]. Sulfate transport via diffusion (extracellular to periplasm), encoded by pal or XJ27_RS07975.
- Succinate [extracellular space] <-> Succinate [periplasm]. Succinate transport via diffusion (extracellular to periplasm), no gene assigned.
- Sulfoacetate [extracellular space] <-> Sulfoacetate [periplasm]. Sulfoaceate transport via diffusion (extracellular to periplasm), encoded by pal or XJ27_RS07975.
- D-tartrate [extracellular space] <-> D-tartrate [periplasm]. D-tartrate transport via diffusion (extracellular to periplasm), no gene assigned.
- Taurine [extracellular space] <-> Taurine [periplasm]. Taurine transport via diffusion (extracellular to periplasm), encoded by pal or XJ27_RS07975.
- Trehalose [extracellular space] <-> Trehalose [periplasm]. Trehalose transport via diffusion (extracellular to periplasm), no gene assigned.
- Thiosulfate [extracellular space] <-> Thiosulfate [periplasm]. Thiosulfate transport via diffusion (extracellular to periplasm), encoded by pal or XJ27_RS07975.
- L-Valine [extracellular space] <-> L-Valine [periplasm]. L-valine transport via diffusion (extracellular to periplasm), encoded by pal or XJ27_RS07975.
- Zinc [extracellular space] <-> Zinc [periplasm]. Zinc (Zn+2) transport via diffusion (extracellular to periplasm), encoded by pal or XJ27_RS07975.

Genes: XJ27_RS20410, pal, XJ27_RS07975, XJ27_RS06645, XJ27_RS13405, XJ27_RS10845